Fructose and mannose metabolism - Bifidobacterium canis SY61
KEGG pathway bfca00051
Organism: Bifidobacterium canis SY61
Projected from a reference pathway through KEGG orthologs, so not all of it need apply to this organism.
Only part of this genome's gene assignments is listed here.
Class: Metabolism > Carbohydrate metabolism

Reactions:
* D-Glyceraldehyde 3-phosphate <=> Glycerone phosphate (R01015, EC 5.3.1.1). Catalysed by triosephosphate isomerase (TIM): tpiA (BCSY61_00480).
